# Carbohydrate metabolism > sucrose metabolism > translocation

Organism: Panicum hallii
Source: MapMan bin assignment (PLAZA 5.0)

Carbohydrate metabolism > sucrose metabolism > translocation > sucrose transporter (1):
Pahal.1G456100

Identifier: 3.1.3
Parent bin: Carbohydrate metabolism > sucrose metabolism
Child terms with annotated genes: Carbohydrate metabolism > sucrose metabolism > translocation > sucrose transporter (1)
